# Toluene degradation - Chitinophaga filiformis
KEGG pathway cfil00623
Organism: Chitinophaga filiformis (Prokaryotes > Bacteria > Bacteroidota > Chitinophaga)
Derived from the reference map by orthology, which does not show that the pathway is active here.
Class: Metabolism > Xenobiotics biodegradation and metabolism

[Reactions]
  Toluene => o-Cresol. Toluene + Oxygen + NADH + H+ <=> o-Cresol + NAD+ + H2O (R03560, EC 1.14.13.243). Catalysed by phenol/toluene 2-monooxygenase (NADH) P5/A5: MYF79_02125.
  o-Cresol => 2,3-Dihydroxytoluene. o-Cresol + Oxygen + NADH + H+ <=> 2,3-Dihydroxytoluene + NAD+ + H2O (R03608, EC 1.14.13.243). Catalysed by phenol/toluene 2-monooxygenase (NADH) P5/A5: MYF79_02125.
  3-Chloro-2-methyldienelactone => 3-Chloro-2-methylmaleylacetate. 3-Chloro-2-methyldienelactone + H2O <=> 3-Chloro-2-methylmaleylacetate (R09220, EC 3.1.1.45). Catalysed by carboxymethylenebutenolidase: MYF79_20040.
  2-Chloro-5-methyl-cis-dienelactone => 2-Chloro-5-methylmaleylacetate. 2-Chloro-5-methyl-cis-dienelactone + H2O <=> 2-Chloro-5-methylmaleylacetate (R09222, EC 3.1.1.45). Catalysed by carboxymethylenebutenolidase: MYF79_20040.
